Styrene degradation - Mycolicibacterium poriferae
KEGG pathway mpof00643
Organism: Mycolicibacterium poriferae (Prokaryotes > Bacteria > Actinomycetota > Mycolicibacterium)
Derived from the reference map by orthology, which does not show that the pathway is active here.
Class: Metabolism > Xenobiotics biodegradation and metabolism

[Reactions]
- Homogentisate => 4-Maleylacetoacetate. Homogentisate + Oxygen <=> 4-Maleylacetoacetate (R02519, EC 1.13.11.5). Catalysed by homogentisate 1,2-dioxygenase: hmgA (MPOR_22220).
- Acrylonitrile => Acrylamide. Acrylamide <=> Acrylonitrile + H2O (R05379, EC 4.2.1.84). Catalysed by nitrile hydratase subunit alpha: nthA (MPOR_21360); nitrile hydratase subunit beta: MPOR_21350.
- Acrylamide => Acrylic acid. Acrylic acid + Ammonia <=> Acrylamide + H2O (R05551, EC 3.5.1.4). Catalysed by amidase: MPOR_25420, MPOR_34630, amiA2 (MPOR_40140), MPOR_42430.
- Phenylacetaldehyde => Phenylacetic acid. Phenylacetaldehyde + NAD+ + H2O <=> Phenylacetic acid + NADH + H+ (R02536, EC 1.2.1.39). Catalysed by phenylacetaldehyde dehydrogenase: MPOR_29180.
- Phenylacetonitrile => 2-Phenylacetamide. Phenylacetonitrile + H2O <=> 2-Phenylacetamide (R07854, EC 4.2.1.84). Catalysed by nitrile hydratase subunit alpha: nthA; nitrile hydratase subunit beta: MPOR_21350.
- 2-Phenylacetamide => Phenylacetic acid. 2-Phenylacetamide + H2O <=> Phenylacetic acid + Ammonia (R02540, EC 3.5.1.4). Catalysed by amidase: MPOR_25420, MPOR_34630, amiA2, MPOR_42430.
- Phenylacetonitrile => Phenylacetic acid. Phenylacetonitrile + 2 H2O <=> Phenylacetic acid + Ammonia (R07855, EC 3.5.5.1). Catalysed by nitrilase: MPOR_51210.
